Pectin degradation in Dendroctonus ponderosae

Class: Glycan metabolism. Proteins placed by automatic annotation (unreviewed entries).

Sub-pathway: 2-dehydro-3-deoxy-D-gluconate from pectin
Step 1 of 5: pectinesterase (EC 3.1.1.11). Genes: E7CIW2, E7CIW3, E7CIW4, J3JZ64
  [(1->4)-alpha-D-galacturonosyl methyl ester](n) + n H2O = [(1->4)-alpha-D-galacturonosyl](n) + n methanol + n H(+) [RHEA:22380]

Not placed at a step:
Other members. Genes: E7CIW1, J3JVE7, J3JYL5
